Organism: Psychrobacillus vulpis. Proteins placed by automatic annotation (unreviewed entries).

Sub-pathway: L-histidine from 5-phospho-alpha-D-ribose 1-diphosphate
Step 1 of 9: ATP phosphoribosyltransferase (EC 2.4.2.17). Genes: hisG (FG384_09940, A0A544TRB8)
  1-(5-phospho-beta-D-ribosyl)-ATP + diphosphate = 5-phospho-alpha-D-ribose 1-diphosphate + ATP [RHEA:18473]
Step 3 of 9: phosphoribosyl-AMP cyclohydrolase (EC 3.5.4.19); phosphoribosyl-ATP diphosphatase (EC 3.6.1.31). Genes: hisI (FG384_09915, A0A544TR80)
  1-(5-phospho-beta-D-ribosyl)-5'-AMP + H2O = 1-(5-phospho-beta-D-ribosyl)-5-[(5-phospho-beta-D-ribosylamino)methylideneamino]imidazole-4-carboxamide [RHEA:20049]
  1-(5-phospho-beta-D-ribosyl)-ATP + H2O = 1-(5-phospho-beta-D-ribosyl)-5'-AMP + diphosphate + H(+) [RHEA:22828]
Step 4 of 9: 1-(5-phosphoribosyl)-5-[(5-phosphoribosylamino)methylideneamino]imidazole-4-carboxamide isomerase (EC 5.3.1.16). Genes: hisA (FG384_09925, A0A544TR82)
  1-(5-phospho-beta-D-ribosyl)-5-[(5-phospho-beta-D-ribosylamino)methylideneamino]imidazole-4-carboxamide = 5-[(5-phospho-1-deoxy-D-ribulos-1-ylimino)methylamino]-1-(5-phospho-beta-D-ribosyl)imidazole-4-carboxamide [RHEA:15469]
Step 5 of 9: imidazole glycerol-phosphate synthase (EC 4.3.2.10). Genes: hisF (FG384_10765, A0A544TQI3), hisF (FG384_09920, A0A544TRA5)
  5-[(5-phospho-1-deoxy-D-ribulos-1-ylimino)methylamino]-1-(5-phospho-beta-D-ribosyl)imidazole-4-carboxamide + L-glutamine = D-erythro-1-(imidazol-4-yl)glycerol 3-phosphate + 5-amino-1-(5-phospho-beta-D-ribosyl)imidazole-4-carboxamide + L-glutamate + H(+) [RHEA:24793]
Step 5 of 9: imidazole glycerol-phosphate synthase (EC 4.3.2.10); glutaminase (EC 3.5.1.2). Genes: hisH (FG384_10770, A0A544TQF9)
  5-[(5-phospho-1-deoxy-D-ribulos-1-ylimino)methylamino]-1-(5-phospho-beta-D-ribosyl)imidazole-4-carboxamide + L-glutamine = D-erythro-1-(imidazol-4-yl)glycerol 3-phosphate + 5-amino-1-(5-phospho-beta-D-ribosyl)imidazole-4-carboxamide + L-glutamate + H(+) [RHEA:24793]
  L-glutamine + H2O = L-glutamate + NH4(+) [RHEA:15889]
Step 6 of 9: imidazoleglycerol-phosphate dehydratase (EC 4.2.1.19). Genes: hisB (FG384_09930, A0A544TRC0)
  D-erythro-1-(imidazol-4-yl)glycerol 3-phosphate = 3-(imidazol-4-yl)-2-oxopropyl phosphate + H2O [RHEA:11040]
Step 7 of 9: histidinol-phosphate transaminase (EC 2.6.1.9). Genes: hisC (FG384_11180, A0A544TQP9)
  L-histidinol phosphate + 2-oxoglutarate = 3-(imidazol-4-yl)-2-oxopropyl phosphate + L-glutamate [RHEA:23744]
Step 8 of 9: histidinol-phosphatase (EC 3.1.3.15). Genes: hisJ (FG384_15990, A0A544TLW3)
  L-histidinol phosphate + H2O = L-histidinol + phosphate [RHEA:14465]
Step 9 of 9: histidinol dehydrogenase (EC 1.1.1.23). Genes: hisD (FG384_09935, A0A544TRB1)
  L-histidinol + 2 NAD(+) + H2O = L-histidine + 2 NADH + 3 H(+) [RHEA:20641]

Not placed at a step:
Other members. Genes: hisZ (FG384_09945, A0A544TRA3)

Pathway: L-histidine biosynthesis (amino-acid biosynthesis) in Psychrobacillus vulpis.
